# Lipid metabolism > glycerolipid biosynthesis > phosphatidylethanolamine > CDP-ethanolamine pathway > ethanolamine kinase

Organism: Helianthus annuus
Source: MapMan bin assignment (PLAZA 5.0)

Genes assigned to this bin (2):
- HanXRQChr05g0140591
- HanXRQChr09g0242321

Identifier: 5.2.4.1.2
Parent bin: Lipid metabolism > glycerolipid biosynthesis > phosphatidylethanolamine > CDP-ethanolamine pathway
